One subsystem of Path2Models BMID000000141736, a genome-scale metabolic model of Sclerotinia sclerotiorum (strain ATCC 18683 / 1980 / Ss-1): 13 reactions and 23 genes.
The model assigns no subsystems; reactions are grouped by the KEGG pathway of their KEGG reaction, so a group may be only a fragment of its pathway. Arrows are two-way because the pipeline did not curate directions.

- 4 H2O + MNXM6479 <=> 4 D-mannopyranose + MNXM9328 in the intracellular. R05982_c (EC 3.2.1.113), encoded by SS1G_04468 or SS1G_04513 or SS1G_07919 or SS1G_09104 or SS1G_09338 or SS1G_09671 or SS1G_14236. KEGG R05982.
- H2O + MNXM6479 <=> D-mannopyranose + MNXM7899 in the intracellular. alpha 1,2-mannosyloligosaccharide alpha-D-mannohydrolase (EC 3.2.1.113), encoded by SS1G_04468 or SS1G_04513 or SS1G_07919 or SS1G_09104 or SS1G_09338 or SS1G_09671 or SS1G_14236. KEGG R06722.
- MNXM13328 + GDP(2-) <=> MNXM7899 + GDP-alpha-D-mannose in the intracellular. MNXR60861_i (EC 2.4.1.232), encoded by SS1G_03158. KEGG R08599.
- GDP-alpha-D-mannose + MNXM9326 <=> GDP(2-) + (alpha-D-Mannosyl)4-beta-D-mannosyl-diacetylchitobiosyldiphosphodolichol in the intracellular. glycosyl transferase family 1 protein (EC 2.4.1.131), encoded by SS1G_10939. KEGG R06128.
- Dolichyl phosphate + MNXM9262 <=> Dolichyl phosphate D-mannose + (alpha-D-Mannosyl)4-beta-D-mannosyl-diacetylchitobiosyldiphosphodolichol in the intracellular. R06258_c (EC 2.4.1.258), encoded by SS1G_14030. KEGG R06258.
- Dolichyl phosphate + MNXM9273 <=> Dolichyl phosphate D-mannose + MNXM9265 in the intracellular. MNXR36298_i (EC 2.4.1.260), encoded by SS1G_10012. KEGG R06260.
- Dolichyl phosphate D-mannose + MNXM9273 <=> (alpha-D-Mannosyl)8-beta-D-mannosyl-diacetylchitobiosyldiphosphodolichol + Dolichyl phosphate in the intracellular. R06261_c (EC 2.4.1.261), encoded by SS1G_01372. KEGG R06261.
- GDP(2-) + alpha-D-Mannosyl-beta-D-mannosyl-diacetylchitobiosyldiphosphodolichol <=> beta-D-Mannosyldiacetylchitobiosyldiphosphodolichol + GDP-alpha-D-mannose in the intracellular. GDPmannose:glycolipid 1,3-alpha-D-mannosyltransferase (EC 2.4.1.132), encoded by SS1G_02473. KEGG R05002, R05973.
- GDP(2-) + beta-D-Mannosyldiacetylchitobiosyldiphosphodolichol <=> N,N'-Diacetylchitobiosyldiphosphodolichol + GDP-alpha-D-mannose in the intracellular. GDPmannose:chitobiosyldiphosphodolichol beta-D-mannosyltransferase (EC 2.4.1.142), encoded by SS1G_02996. KEGG R04502, R05972.
- H(+) + UDP + N,N'-Diacetylchitobiosyldiphosphodolichol <=> UDP-N-acetyl-alpha-D-glucosamine(2-) + N-Acetyl-D-glucosaminyldiphosphodolichol in the intracellular. UDP-N-acetyl-D-glucosamine:N-acetyl-D-glucosaminyl diphosphodolichol N-acetyl-D-glucosaminyltransferase (EC 2.4.1.141), encoded by SS1G_03933 or SS1G_10797. KEGG R04494, R05970.
- GDP-alpha-D-mannose + MNXM9296 <=> GDP(2-) + MNXM9326 in the intracellular. GDP-mannose:glycolipid 1,2-alpha-D-mannosyltransferase (EC 2.4.1.131), encoded by SS1G_10939. KEGG R06127.
- GDP(2-) + MNXM9296 <=> alpha-D-Mannosyl-beta-D-mannosyl-diacetylchitobiosyldiphosphodolichol + GDP-alpha-D-mannose in the intracellular. GDP-D-mannose:D-Man-alpha-(1->3)-D-Man-beta-(1->4)-D-GlcNAc-beta-(1->4)-D-GlcNAc-diphosphodolichol alpha-6-mannosyltransferase (EC 2.4.1.257), encoded by SS1G_02473. KEGG R06238.
- Dolichyl diphosphate + MNXM9288 <=> Protein asparagine + MNXM9308 in the intracellular. R05976_c (EC 2.4.99.18), encoded by SS1G_01854 or SS1G_13465 or SS1G_01274 or SS1G_03308 or SS1G_04416 or SS1G_04719 or SS1G_10582. KEGG R05976.

Genes: SS1G_03933, SS1G_10797, SS1G_10012, SS1G_14030, SS1G_04468, SS1G_04513, SS1G_07919, SS1G_09104, SS1G_09338, SS1G_09671, SS1G_14236, SS1G_10939, SS1G_01854, SS1G_13465, SS1G_01274, SS1G_03308, SS1G_04416, SS1G_04719, SS1G_10582, SS1G_02473, SS1G_02996, SS1G_01372, SS1G_03158

Subsystem: Various types of N-glycan biosynthesis